Coenzyme metabolism > iron-sulfur cluster assembly machinery > plastidial SUF system
Sorghum bicolor, MapMan bin assignment (PLAZA 5.0)

Identifier: 7.11.1
Parent bin: Coenzyme metabolism > iron-sulfur cluster assembly machinery
Child terms with annotated genes: Coenzyme metabolism > iron-sulfur cluster assembly machinery > plastidial SUF system > assembly phase (7); Coenzyme metabolism > iron-sulfur cluster assembly machinery > plastidial SUF system > transfer phase (8)

Coenzyme metabolism > iron-sulfur cluster assembly machinery > plastidial SUF system > assembly phase (7):
LOC110431724, LOC110433819, LOC110435565, LOC8073352, LOC8085420, LOC8086163, Sobic.004G132600

Coenzyme metabolism > iron-sulfur cluster assembly machinery > plastidial SUF system > transfer phase (8):
- LOC8065122 (nifU-like protein 3, chloroplastic)
- LOC8083712 (nifU-like protein 1, chloroplastic)
- LOC8072768 (nifU-like protein 2, chloroplastic)
- LOC8072940 (protein BOLA4, chloroplastic/mitochondrial)
- LOC8076294 (nifU-like protein 1, chloroplastic)
- LOC8080275 (fe-S cluster assembly factor HCF101, chloroplastic)
- LOC8060973 (protein BOLA2)
- LOC8068771 (iron-sulfur assembly protein IscA, chloroplastic)
